A KEGG organism pathway
Organism: Cannabis sativa (hemp) (Eukaryotes > Plants > Eudicots > Hemp family)
Projected from a reference pathway through KEGG orthologs, so not all of it need apply to this organism.

Reaction sequence 1
Step 1: Palmitoyl-CoA => trans-Hexadec-2-enoyl-CoA. Palmitoyl-CoA + FAD <=> trans-Hexadec-2-enoyl-CoA + FADH2 (R01279, EC 1.3.3.6, 1.3.8.7). Catalysed by acyl-CoA oxidase: 115699150, 115715988, 133029288; acyl-CoA dehydrogenase: 115722013.
Step 2: trans-Hexadec-2-enoyl-CoA <=> (S)-3-Hydroxyhexadecanoyl-CoA. (S)-3-Hydroxyhexadecanoyl-CoA <=> trans-Hexadec-2-enoyl-CoA + H2O (R04738, EC 4.2.1.17). Catalysed by enoyl-CoA hydratase: 115722320; enoyl-CoA hydratase/3-hydroxyacyl-CoA dehydrogenase: 115702146, 115722169.
Step 3: (S)-3-Hydroxyhexadecanoyl-CoA <=> 3-Oxopalmitoyl-CoA. (S)-3-Hydroxyhexadecanoyl-CoA + NAD+ <=> 3-Oxopalmitoyl-CoA + NADH + H+ (R04737, EC 1.1.1.211, 1.1.1.35). Catalysed by enoyl-CoA hydratase/3-hydroxyacyl-CoA dehydrogenase: 115702146, 115722169.
Step 4: 3-Oxopalmitoyl-CoA <=> Tetradecanoyl-CoA + Acetyl-CoA. Tetradecanoyl-CoA + Acetyl-CoA <=> CoA + 3-Oxopalmitoyl-CoA (R03991, EC 2.3.1.16). Catalysed by acetyl-CoA acyltransferase 1: 115722526.
Step 5: Tetradecanoyl-CoA => trans-Tetradec-2-enoyl-CoA. Tetradecanoyl-CoA + FAD <=> trans-Tetradec-2-enoyl-CoA + FADH2 (R03990, EC 1.3.3.6, 1.3.8.7). Catalysed by acyl-CoA oxidase: 115699150, 115715988, 133029288; acyl-CoA dehydrogenase: 115722013.
Step 6: trans-Tetradec-2-enoyl-CoA <=> (S)-3-Hydroxytetradecanoyl-CoA. (S)-3-Hydroxytetradecanoyl-CoA <=> trans-Tetradec-2-enoyl-CoA + H2O (R04740, EC 4.2.1.17). Catalysed by enoyl-CoA hydratase: 115722320; enoyl-CoA hydratase/3-hydroxyacyl-CoA dehydrogenase: 115702146, 115722169.
Step 7: (S)-3-Hydroxytetradecanoyl-CoA <=> 3-Oxotetradecanoyl-CoA. (S)-3-Hydroxytetradecanoyl-CoA + NAD+ <=> 3-Oxotetradecanoyl-CoA + NADH (R04739, EC 1.1.1.211, 1.1.1.35). Catalysed by enoyl-CoA hydratase/3-hydroxyacyl-CoA dehydrogenase: 115702146, 115722169.
Step 8: 3-Oxotetradecanoyl-CoA <=> Lauroyl-CoA + Acetyl-CoA. Lauroyl-CoA + Acetyl-CoA <=> CoA + 3-Oxotetradecanoyl-CoA (R03858, EC 2.3.1.16). Catalysed by acetyl-CoA acyltransferase 1: 115722526.
Step 9: Lauroyl-CoA => 2-trans-Dodecenoyl-CoA. Lauroyl-CoA + FAD <=> 2-trans-Dodecenoyl-CoA + FADH2 (R03857, EC 1.3.3.6, 1.3.8.7). Catalysed by acyl-CoA oxidase: 115699150, 115715988, 133029288; acyl-CoA dehydrogenase: 115722013.
Step 10: 2-trans-Dodecenoyl-CoA <=> (S)-3-Hydroxydodecanoyl-CoA. (S)-3-Hydroxydodecanoyl-CoA <=> 2-trans-Dodecenoyl-CoA + H2O (R04170, EC 4.2.1.17). Catalysed by enoyl-CoA hydratase: 115722320; enoyl-CoA hydratase/3-hydroxyacyl-CoA dehydrogenase: 115702146, 115722169.
Step 11: (S)-3-Hydroxydodecanoyl-CoA <=> 3-Oxododecanoyl-CoA. (S)-3-Hydroxydodecanoyl-CoA + NAD+ <=> 3-Oxododecanoyl-CoA + NADH + H+ (R04741, EC 1.1.1.211, 1.1.1.35). Catalysed by enoyl-CoA hydratase/3-hydroxyacyl-CoA dehydrogenase: 115702146, 115722169.
Step 12: 3-Oxododecanoyl-CoA <=> Decanoyl-CoA + Acetyl-CoA. Decanoyl-CoA + Acetyl-CoA <=> CoA + 3-Oxododecanoyl-CoA (R04742, EC 2.3.1.16). Catalysed by acetyl-CoA acyltransferase 1: 115722526.
Step 13: Decanoyl-CoA => trans-Dec-2-enoyl-CoA. Decanoyl-CoA + FAD <=> trans-Dec-2-enoyl-CoA + FADH2 (R04754, EC 1.3.3.6, 1.3.8.7). Catalysed by acyl-CoA oxidase: 115699150, 115715988, 133029288; acyl-CoA dehydrogenase: 115722013.
Step 14: trans-Dec-2-enoyl-CoA <=> (S)-Hydroxydecanoyl-CoA. (S)-Hydroxydecanoyl-CoA <=> trans-Dec-2-enoyl-CoA + H2O (R04744, EC 4.2.1.17). Catalysed by enoyl-CoA hydratase: 115722320; enoyl-CoA hydratase/3-hydroxyacyl-CoA dehydrogenase: 115702146, 115722169.
Step 15: (S)-Hydroxydecanoyl-CoA <=> 3-Oxodecanoyl-CoA. (S)-Hydroxydecanoyl-CoA + NAD+ <=> 3-Oxodecanoyl-CoA + NADH + H+ (R04743, EC 1.1.1.211, 1.1.1.35). Catalysed by enoyl-CoA hydratase/3-hydroxyacyl-CoA dehydrogenase: 115702146, 115722169.
Step 16: 3-Oxodecanoyl-CoA <=> Octanoyl-CoA + Acetyl-CoA. Octanoyl-CoA + Acetyl-CoA <=> CoA + 3-Oxodecanoyl-CoA (R03778, EC 2.3.1.16). Catalysed by acetyl-CoA acyltransferase 1: 115722526.
Step 17: Octanoyl-CoA => trans-Oct-2-enoyl-CoA. Octanoyl-CoA + FAD <=> trans-Oct-2-enoyl-CoA + FADH2 (R03777, EC 1.3.3.6, 1.3.8.7). Catalysed by acyl-CoA oxidase: 115699150, 115715988, 133029288; acyl-CoA dehydrogenase: 115722013.
Step 18: trans-Oct-2-enoyl-CoA <=> (S)-3-Hydroxyoctanoyl-CoA. (S)-3-Hydroxyoctanoyl-CoA <=> trans-Oct-2-enoyl-CoA + H2O (R04746, EC 4.2.1.17). Catalysed by enoyl-CoA hydratase: 115722320; enoyl-CoA hydratase/3-hydroxyacyl-CoA dehydrogenase: 115702146, 115722169.
Step 19: (S)-3-Hydroxyoctanoyl-CoA <=> 3-Oxooctanoyl-CoA. (S)-3-Hydroxyoctanoyl-CoA + NAD+ <=> 3-Oxooctanoyl-CoA + NADH + H+ (R04745, EC 1.1.1.211, 1.1.1.35). Catalysed by enoyl-CoA hydratase/3-hydroxyacyl-CoA dehydrogenase: 115702146, 115722169.
Step 20: 3-Oxooctanoyl-CoA <=> Hexanoyl-CoA + Acetyl-CoA. Hexanoyl-CoA + Acetyl-CoA <=> CoA + 3-Oxooctanoyl-CoA (R04747, EC 2.3.1.16). Catalysed by acetyl-CoA acyltransferase 1: 115722526.
Step 21: Hexanoyl-CoA => trans-Hex-2-enoyl-CoA. Hexanoyl-CoA + FAD <=> trans-Hex-2-enoyl-CoA + FADH2 (R04751, EC 1.3.3.6, 1.3.8.7). Catalysed by acyl-CoA oxidase: 115699150, 115715988, 133029288; acyl-CoA dehydrogenase: 115722013.
Step 22: trans-Hex-2-enoyl-CoA <=> (S)-Hydroxyhexanoyl-CoA. (S)-Hydroxyhexanoyl-CoA <=> trans-Hex-2-enoyl-CoA + H2O (R04749, EC 4.2.1.17). Catalysed by enoyl-CoA hydratase: 115722320; enoyl-CoA hydratase/3-hydroxyacyl-CoA dehydrogenase: 115702146, 115722169.
Step 23: (S)-Hydroxyhexanoyl-CoA <=> 3-Oxohexanoyl-CoA. (S)-Hydroxyhexanoyl-CoA + NAD+ <=> 3-Oxohexanoyl-CoA + NADH + H+ (R04748, EC 1.1.1.211, 1.1.1.35). Catalysed by enoyl-CoA hydratase/3-hydroxyacyl-CoA dehydrogenase: 115702146, 115722169.
Step 24: 3-Oxohexanoyl-CoA <=> Butanoyl-CoA + Acetyl-CoA. Acetyl-CoA + Butanoyl-CoA <=> CoA + 3-Oxohexanoyl-CoA (R01177, EC 2.3.1.16, 2.3.1.9). Catalysed by acetyl-CoA C-acetyltransferase: 115699135, 115707261; acetyl-CoA acyltransferase 1: 115722526.
Step 25: Butanoyl-CoA => Crotonoyl-CoA. Butanoyl-CoA + FAD <=> FADH2 + Crotonoyl-CoA (R01175, EC 1.3.3.6, 1.3.8.7). Catalysed by acyl-CoA oxidase: 115699150, 115715988, 133029288; acyl-CoA dehydrogenase: 115722013.
Step 26: Crotonoyl-CoA <=> (S)-3-Hydroxybutanoyl-CoA. (S)-3-Hydroxybutanoyl-CoA <=> Crotonoyl-CoA + H2O (R03026, EC 4.2.1.17). Catalysed by enoyl-CoA hydratase: 115722320; enoyl-CoA hydratase/3-hydroxyacyl-CoA dehydrogenase: 115702146, 115722169.
Step 27: (S)-3-Hydroxybutanoyl-CoA <=> Acetoacetyl-CoA. (S)-3-Hydroxybutanoyl-CoA + NAD+ <=> Acetoacetyl-CoA + NADH + H+ (R01975, EC 1.1.1.35). Catalysed by enoyl-CoA hydratase/3-hydroxyacyl-CoA dehydrogenase: 115702146, 115722169.
Step 28: Acetoacetyl-CoA <=> Acetyl-CoA. 2 Acetyl-CoA <=> CoA + Acetoacetyl-CoA (R00238, EC 2.3.1.16, 2.3.1.9). Catalysed by acetyl-CoA C-acetyltransferase: 115699135, 115707261; acetyl-CoA acyltransferase 1: 115722526.

Further reactions
* Hexadecanoic acid <=> Palmitoyl-CoA. ATP + Hexadecanoic acid + CoA <=> AMP + Palmitoyl-CoA + Diphosphate (R01280, EC 6.2.1.3). Catalysed by long-chain-fatty-acid---CoA ligase: 115698544, 115702318, 115703179, 115710077, 115715699, 115722312, 115722378, 133031738.
* cis,cis-3,6-Dodecadienoyl-CoA <=> trans,cis-Lauro-2,6-dienoyl-CoA (R04756, EC 5.3.3.8). Catalysed by Delta3-Delta2-enoyl-CoA isomerase: 115706832, 115712180, 115712181.
* Primary alcohol <=> Aldehyde. Primary alcohol + NAD+ <=> Aldehyde + NADH + H+ (R00623, EC 1.1.1.1). Catalysed by alcohol dehydrogenase: 115697476, 115715801, 115716052; S-(hydroxymethyl)glutathione dehydrogenase / alcohol dehydrogenase: 115712915, 115714030, 115716320; alcohol dehydrogenase class-P: 115710644, 115714168.
* Aldehyde <=> Fatty acid. Aldehyde + NAD+ + H2O <=> Fatty acid + NADH + H+ (R00631, EC 1.2.1.3). Catalysed by aldehyde dehydrogenase (NAD+): 115695191, 115707863, 115709636, 115712756, 115714851, 115715183, 115721408; aldehyde dehydrogenase family 7 member A1: 115706478.
* Fatty acid => omega-Hydroxy fatty acid. Fatty acid + Oxygen + [Reduced NADPH---hemoprotein reductase] <=> omega-Hydroxy fatty acid + [Oxidized NADPH---hemoprotein reductase] + H2O (R01348, EC 1.14.14.80). Catalysed by long-chain fatty acid omega-monooxygenase: 115718414; long-chain fatty acid omega-monooxygenase: 115700892.

Compounds on the reference map, across all species
CoA; Acetyl-CoA; Aldehyde; Butanoyl-CoA; Palmitoyl-CoA; Fatty acid; Primary alcohol; Acyl-carrier protein; Hexadecanoic acid; Acetoacetyl-CoA; Reduced rubredoxin; Oxidized rubredoxin; Glutarate; Hexadecanal; Glutaryl-CoA; Long-chain fatty acid; 1-Hexadecanol; Crotonoyl-CoA; (S)-3-Hydroxybutanoyl-CoA; Alkane; Lauroyl-CoA; Octanoyl-CoA; Tetradecanoyl-CoA; L-Palmitoylcarnitine; 2-trans-Dodecenoyl-CoA; omega-Hydroxy fatty acid; (R)-3-Hydroxybutanoyl-CoA; alpha-Hydroxy fatty acid; (S)-3-Hydroxyhexadecanoyl-CoA; 3-Oxopalmitoyl-CoA; (S)-3-Hydroxytetradecanoyl-CoA; 3-Oxotetradecanoyl-CoA; (S)-3-Hydroxydodecanoyl-CoA; 3-Oxododecanoyl-CoA; (S)-Hydroxydecanoyl-CoA; 3-Oxodecanoyl-CoA; (S)-3-Hydroxyoctanoyl-CoA; 3-Oxooctanoyl-CoA; (S)-Hydroxyhexanoyl-CoA; 3-Oxohexanoyl-CoA; Hexanoyl-CoA; trans-Hex-2-enoyl-CoA; trans-Hexadec-2-enoyl-CoA; trans-Tetradec-2-enoyl-CoA; Decanoyl-CoA; trans-Dec-2-enoyl-CoA; trans-Oct-2-enoyl-CoA; trans,cis-Lauro-2,6-dienoyl-CoA; cis,cis-3,6-Dodecadienoyl-CoA; Long-chain acyl-[acyl-carrier protein]

Name of this pathway: Fatty acid degradation - Cannabis sativa (hemp)
KEGG pathway csav00071
Class: Metabolism > Lipid metabolism

Modules complete in this genome
* beta-Oxidation, acyl-CoA synthesis (M00086)
* beta-Oxidation (M00087)

Related pathways
* Citrate cycle (TCA cycle); Fatty acid biosynthesis; Fatty acid elongation; Glycerolipid metabolism; Glyoxylate and dicarboxylate metabolism; Butanoate metabolism
